D-glucarate degradation in Roseivivax sediminis

Class: Carbohydrate acid metabolism. Proteins placed by automatic annotation (unreviewed entries).

Sub-pathway: 2,5-dioxopentanoate from D-glucarate
Step 2 of 2: 5-dehydro-4-deoxyglucarate dehydratase (EC 4.2.1.41). Genes: SAMN04515678_12711 (A0A1I2ENB5)
  5-dehydro-4-deoxy-D-glucarate + H(+) = 2,5-dioxopentanoate + CO2 + H2O [RHEA:24608]
